Target: HOXD9
Organism: Homo sapiens
Evidence: text mining, prediction, high-throughput screens or automatic expansion of pathway diagrams; not curated as such by hand
Identifier: P28356
Protein name: Homeobox protein Hox-D9

Text-mined or predicted regulation:
HOXD11 (Homeobox protein Hox-D11) induces transcription of HOXD9 [ExTRI; PMID 1756725]
Transcription factors without a cited paper, each regulates transcription of HOXD9: CTBP2, SUZ12, TCF12 [ENCODE-proximal]; CTCF, EGR1, STAT1 [PAZAR, DoRothEA confidence D]; HOXD10, HOXD8 [ARACNe-GTEx, RegNetwork, TRED, DoRothEA confidence D]